3-deoxy-D-manno-octulosonate biosynthesis in Ohtaekwangia koreensis

Class: Carbohydrate biosynthesis. Proteins placed by automatic annotation (unreviewed entries).

Sub-pathway: 3-deoxy-D-manno-octulosonate from D-ribulose 5-phosphate
Step 2 of 3: 3-deoxy-8-phosphooctulonate synthase (EC 2.5.1.55). Genes: kdsA (SAMN05660236_4734, A0A1T5M8X7)
  D-arabinose 5-phosphate + phosphoenolpyruvate + H2O = 3-deoxy-alpha-D-manno-2-octulosonate-8-phosphate + phosphate [RHEA:14053]
